Clusters of the STRING functional association network
Organism: Saccharophagus degradans
Each line gives the genes, then the name.

Sde_0203 (Conserved hypothetical protein); Sde_0348 (Phosphoenolpyruvate-protein phosphotransferase); Sde_3180 (Response regulator receiver sensor signal transduction histidine kinas); Sde_3182 (Phosphotransferase system, HPr); Sde_3949 (Regulatory protein, DeoR) -> Phosphotransferase system (PTS), and NagB/RpiA transferase-like
Sde_0345 (Imelysin. Metallo peptidase. MEROPS family M75); Sde_0346 (Transcriptional regulator, XRE family); rppH (NUDIX hydrolase); lgt (Prolipoprotein diacylglyceryl transferase); cbm32A (Putative carbohydrate-binding protein); Sde_2431 (BFD-like (2Fe-2S)-binding region); Sde_2432 (Bacterioferritin) -> Mixed, incl. Lipoprotein metabolic process, and Di-haem oxidoreductase, putative peroxidase
Sde_0755 (Cyclic nucleotide-binding); Sde_0756 (OsmC-like protein); Sde_0995 (Major facilitator superfamily MFS_1); Sde_1512 (Conserved hypothetical protein); Sde_1513 (Uncharacterised conserved protein UCP006287) -> Mixed, incl. Helix_turn_helix, cAMP Regulatory protein, and Sugar transporter, conserved site
Sde_1310 (Hypothetical protein); Sde_1312 (Rhodanese-like protein); Sde_1313 (GCN5-related N-acetyltransferase); Sde_1620 (Ribosomal large subunit pseudouridine synthase C); Sde_1621 (HAD-superfamily hydrolase, subfamily IA, variant 1); Sde_1622 (Peptidase S49) -> Mixed, incl. Peptidase family S49, and Pseudouridine synthase, RluC/RluD
trmH (tRNA (guanosine-2'-O-)-methyltransferase); Sde_2752 (Putative ATP-dependent Lon protease); Sde_2753 (Conserved hypothetical protein); Sde_2754 (Conserved hypothetical protein); Sde_2755 (SMC protein-like protein); Sde_2756 (Conserved hypothetical protein); Sde_2757 (Conserved hypothetical protein); Sde_2758 (Conserved hypothetical protein); Sde_2759 (Conserved hypothetical protein); Sde_2760 (Excisionase/Xis, DNA-binding); Sde_2796 (Hypothetical protein); Sde_3716 (Methyltransferase type 11); recG (ATP-dependent DNA helicase RecG); Sde_3718 (Transcriptional regulator, LysR family); Sde_3719 (NAD-dependent epimerase/dehydratase) -> Mostly uncharacterized, incl. Lon protease, and DNA alkylation
Sde_2752 (Putative ATP-dependent Lon protease); Sde_2753 (Conserved hypothetical protein); Sde_2754 (Conserved hypothetical protein); Sde_2755 (SMC protein-like protein); Sde_2756 (Conserved hypothetical protein); Sde_2757 (Conserved hypothetical protein) -> Mixed, incl. Lon protease, and DNA alkylation
trmH (tRNA (guanosine-2'-O-)-methyltransferase); Sde_3716 (Methyltransferase type 11); recG (ATP-dependent DNA helicase RecG); Sde_3718 (Transcriptional regulator, LysR family); Sde_3719 (NAD-dependent epimerase/dehydratase) -> Mixed, incl. Methyltransferase domain, and ATP-dependent DNA helicase RecG/Transcription-repair-coupling factor
rlmJ (Protein of unknown function DUF519); Sde_1020 (Sodium/hydrogen exchanger); Sde_1021 (Hypothetical protein); Sde_1022 (Conserved hypothetical protein); Sde_1023 (ABC-type amino acid transport/signal transduction systems, periplasmic); csrA (Carbon storage regulator); ihfA (Integration host factor, alpha subunit); Sde_1584 (Transcriptional regulator, MerR family); Sde_1611 (Bacterial nucleoid protein HU beta subunit); ihfB (Integration host factor, beta subunit); Sde_3116 (Hypothetical protein); Sde_3558 (Cold-shock DNA-binding protein family); Sde_3835 (Sodium:dicarboxylate symporter); Sde_3836 (Bacterial nucleoid protein Hbs) -> Mixed, incl. Bacterial (prokaryotic) histone like domain, and mRNA binding
csrA (Carbon storage regulator); ihfA (Integration host factor, alpha subunit); Sde_1584 (Transcriptional regulator, MerR family); Sde_1611 (Bacterial nucleoid protein HU beta subunit); ihfB (Integration host factor, beta subunit) -> Bacterial (prokaryotic) histone like domain, and mRNA binding
rlmJ (Protein of unknown function DUF519); Sde_1020 (Sodium/hydrogen exchanger); Sde_1021 (Hypothetical protein); Sde_1022 (Conserved hypothetical protein); Sde_1023 (ABC-type amino acid transport/signal transduction systems, periplasmic) -> Mixed, incl. K+/H+ exchanger, and tRNA-specific adenosine deaminase activity
coxB (Cytochrome c oxidase, subunit II); coxA (Cytochrome-c oxidase, subunit I); ctaG (Cytochrome c oxidase assembly protein CtaG/Cox11); Sde_0039 (Cytochrome c oxidase, subunit III); Sde_0040 (Conserved hypothetical protein); Sde_0041 (Conserved hypothetical protein); Sde_0042 (Conserved hypothetical protein); Sde_0043 (Cytochrome oxidase assembly); cyoE (Protoheme IX farnesyltransferase); Sde_0045 (Electron transport protein SCO1/SenC); Sde_0076 (Cytochrome c, class I); Sde_0183 (Cytochrome c, class I); Sde_0322 (Hypothetical protein); Sde_0815 (Hypothetical protein); Sde_0817 (Protein of unknown function DUF461); Sde_0818 (Conserved hypothetical protein); Sde_1227 (Cytochrome d ubiquinol oxidase, subunit II); Sde_1228 (Cytochrome bd ubiquinol oxidase, subunit I); Sde_1229 (Conserved hypothetical protein); Sde_1353 (Conserved hypothetical protein); Sde_1375 (RDD domain protein); Sde_1586 (Hypothetical protein); Sde_1587 (Conserved hypothetical protein); Sde_1689 (Peptidase M16-like protein); Sde_1953 (Iron permease FTR1); Sde_2011 (Hypothetical protein); Sde_2012 (Hypothetical protein); Sde_2412 (Protein of unknown function DUF900, hydrolase-like protein); Sde_2414 (Conserved hypothetical protein); Sde_2415 (Cytochrome oxidase maturation protein, cbb3-type); Sde_2416 (Heavy metal translocating P-type ATPase); Sde_2417 (Conserved hypothetical protein); Sde_2418 (4Fe-4S ferredoxin, iron-sulfur binding); Sde_2419 (Cytochrome c oxidase, cbb3-type, subunit III); Sde_2420 (Cbb3-type cytochrome oxidase component); Sde_2421 (Cytochrome c oxidase, cbb3-type, subunit II); Sde_2422 (Cytochrome c oxidase, cbb3-type, subunit I); Sde_2982 (Thioredoxin-like protein); Sde_3161 (Cytochrome b/b6-like protein); Sde_3162 (Ubiquinol-cytochrome c reductase, iron-sulfur subunit); Sde_3378 (Deoxynucleoside kinase); msrP (Conserved hypothetical protein); msrQ (Multi-sensor signal transduction histidine kinase) -> Mixed, incl. Oxidative phosphorylation, and Heme binding
coxB (Cytochrome c oxidase, subunit II); coxA (Cytochrome-c oxidase, subunit I); ctaG (Cytochrome c oxidase assembly protein CtaG/Cox11); Sde_0039 (Cytochrome c oxidase, subunit III); Sde_0041 (Conserved hypothetical protein); Sde_0042 (Conserved hypothetical protein); Sde_0043 (Cytochrome oxidase assembly); cyoE (Protoheme IX farnesyltransferase); Sde_0045 (Electron transport protein SCO1/SenC); Sde_0076 (Cytochrome c, class I); Sde_0183 (Cytochrome c, class I); Sde_0322 (Hypothetical protein); Sde_0815 (Hypothetical protein); Sde_0817 (Protein of unknown function DUF461); Sde_0818 (Conserved hypothetical protein); Sde_1353 (Conserved hypothetical protein); Sde_1375 (RDD domain protein); Sde_1586 (Hypothetical protein); Sde_1587 (Conserved hypothetical protein); Sde_1689 (Peptidase M16-like protein); Sde_1953 (Iron permease FTR1); Sde_2412 (Protein of unknown function DUF900, hydrolase-like protein); Sde_2414 (Conserved hypothetical protein); Sde_2415 (Cytochrome oxidase maturation protein, cbb3-type); Sde_2416 (Heavy metal translocating P-type ATPase); Sde_2417 (Conserved hypothetical protein); Sde_2418 (4Fe-4S ferredoxin, iron-sulfur binding); Sde_2419 (Cytochrome c oxidase, cbb3-type, subunit III); Sde_2420 (Cbb3-type cytochrome oxidase component); Sde_2421 (Cytochrome c oxidase, cbb3-type, subunit II); Sde_2422 (Cytochrome c oxidase, cbb3-type, subunit I); Sde_2982 (Thioredoxin-like protein); Sde_3161 (Cytochrome b/b6-like protein); Sde_3162 (Ubiquinol-cytochrome c reductase, iron-sulfur subunit); Sde_3378 (Deoxynucleoside kinase); msrP (Conserved hypothetical protein); msrQ (Multi-sensor signal transduction histidine kinase) -> Mixed, incl. Oxidative phosphorylation, and Heme binding
coxB (Cytochrome c oxidase, subunit II); coxA (Cytochrome-c oxidase, subunit I); ctaG (Cytochrome c oxidase assembly protein CtaG/Cox11); Sde_0039 (Cytochrome c oxidase, subunit III); Sde_0041 (Conserved hypothetical protein); Sde_0042 (Conserved hypothetical protein); Sde_0043 (Cytochrome oxidase assembly); cyoE (Protoheme IX farnesyltransferase); Sde_0045 (Electron transport protein SCO1/SenC); Sde_0076 (Cytochrome c, class I); Sde_0183 (Cytochrome c, class I); Sde_1353 (Conserved hypothetical protein); Sde_1375 (RDD domain protein); Sde_1586 (Hypothetical protein); Sde_1587 (Conserved hypothetical protein); Sde_1689 (Peptidase M16-like protein); Sde_2412 (Protein of unknown function DUF900, hydrolase-like protein); Sde_2414 (Conserved hypothetical protein); Sde_2415 (Cytochrome oxidase maturation protein, cbb3-type); Sde_2416 (Heavy metal translocating P-type ATPase); Sde_2417 (Conserved hypothetical protein); Sde_2418 (4Fe-4S ferredoxin, iron-sulfur binding); Sde_2419 (Cytochrome c oxidase, cbb3-type, subunit III); Sde_2420 (Cbb3-type cytochrome oxidase component); Sde_2421 (Cytochrome c oxidase, cbb3-type, subunit II); Sde_2422 (Cytochrome c oxidase, cbb3-type, subunit I); Sde_2982 (Thioredoxin-like protein); Sde_3161 (Cytochrome b/b6-like protein); Sde_3162 (Ubiquinol-cytochrome c reductase, iron-sulfur subunit); Sde_3378 (Deoxynucleoside kinase) -> Mixed, incl. Oxidative phosphorylation, and Cytochrome c-like domain
coxB (Cytochrome c oxidase, subunit II); coxA (Cytochrome-c oxidase, subunit I); ctaG (Cytochrome c oxidase assembly protein CtaG/Cox11); Sde_0039 (Cytochrome c oxidase, subunit III); Sde_0041 (Conserved hypothetical protein); Sde_0042 (Conserved hypothetical protein); Sde_0043 (Cytochrome oxidase assembly); cyoE (Protoheme IX farnesyltransferase); Sde_0045 (Electron transport protein SCO1/SenC); Sde_0076 (Cytochrome c, class I); Sde_0183 (Cytochrome c, class I); Sde_1375 (RDD domain protein); Sde_1689 (Peptidase M16-like protein); Sde_2982 (Thioredoxin-like protein); Sde_3161 (Cytochrome b/b6-like protein); Sde_3162 (Ubiquinol-cytochrome c reductase, iron-sulfur subunit); Sde_3378 (Deoxynucleoside kinase) -> Mixed, incl. Oxidative phosphorylation, and Cytochrome C oxidase, cbb3-type, subunit III
coxB (Cytochrome c oxidase, subunit II); coxA (Cytochrome-c oxidase, subunit I); ctaG (Cytochrome c oxidase assembly protein CtaG/Cox11); Sde_0039 (Cytochrome c oxidase, subunit III); Sde_0041 (Conserved hypothetical protein); Sde_0042 (Conserved hypothetical protein); Sde_0043 (Cytochrome oxidase assembly); cyoE (Protoheme IX farnesyltransferase); Sde_1689 (Peptidase M16-like protein); Sde_3161 (Cytochrome b/b6-like protein); Sde_3162 (Ubiquinol-cytochrome c reductase, iron-sulfur subunit); Sde_3378 (Deoxynucleoside kinase) -> Mixed, incl. Oxidoreduction-driven active transmembrane transporter activity, and Respiratory chain complex IV assembly
coxB (Cytochrome c oxidase, subunit II); Sde_0039 (Cytochrome c oxidase, subunit III); Sde_1689 (Peptidase M16-like protein); Sde_3161 (Cytochrome b/b6-like protein); Sde_3162 (Ubiquinol-cytochrome c reductase, iron-sulfur subunit) -> Oxidoreduction-driven active transmembrane transporter activity, and Peptidase M16, C-terminal
rplU (LSU ribosomal protein L21P); rpmA (LSU ribosomal protein L27P); rpsP (SSU ribosomal protein S16P); rplS (LSU ribosomal protein L19P); rpsI (SSU ribosomal protein S9P); rplM (LSU ribosomal protein L13P) -> Ribosome
coxA (Cytochrome-c oxidase, subunit I); ctaG (Cytochrome c oxidase assembly protein CtaG/Cox11); Sde_0041 (Conserved hypothetical protein); Sde_0043 (Cytochrome oxidase assembly); cyoE (Protoheme IX farnesyltransferase) -> Mixed, incl. Copper, and UbiA prenyltransferase family
Sde_2412 (Protein of unknown function DUF900, hydrolase-like protein); Sde_2414 (Conserved hypothetical protein); Sde_2415 (Cytochrome oxidase maturation protein, cbb3-type); Sde_2416 (Heavy metal translocating P-type ATPase); Sde_2417 (Conserved hypothetical protein); Sde_2418 (4Fe-4S ferredoxin, iron-sulfur binding); Sde_2419 (Cytochrome c oxidase, cbb3-type, subunit III); Sde_2420 (Cbb3-type cytochrome oxidase component); Sde_2421 (Cytochrome c oxidase, cbb3-type, subunit II); Sde_2422 (Cytochrome c oxidase, cbb3-type, subunit I) -> Mixed, incl. Respiratory chain, and Cytochrome C biogenesis protein transmembrane region
Sde_2418 (4Fe-4S ferredoxin, iron-sulfur binding); Sde_2419 (Cytochrome c oxidase, cbb3-type, subunit III); Sde_2420 (Cbb3-type cytochrome oxidase component); Sde_2421 (Cytochrome c oxidase, cbb3-type, subunit II); Sde_2422 (Cytochrome c oxidase, cbb3-type, subunit I) -> Respiratory chain, and Alpha-helical ferredoxin
Sde_0082 (Periplasmic nitrate reductase NapE); napD (NapD); napA (Periplasmic nitrate reductase subunit NapA apoprotein); Sde_0085 (Periplasmic nitrate reductase subunit NapB); Sde_0086 (Periplasmic nitrate reductase subunit NapC); Sde_0763 (Assimilatory nitrate reductase (NADH) beta subunit); Sde_0764 (Assimilatory nitrate reductase (NADH) alpha subunit apoprotein); Sde_2264 (Histidine kinase); Sde_2265 (Binding-protein-dependent transport systems inner membrane component); Sde_2266 (Nitrate transport ATP-binding subunits C and D); Sde_2267 (Putative lipoprotein); Sde_2277 (Major facilitator superfamily MFS_1); Sde_2278 (Major facilitator superfamily MFS_1); Sde_2352 (4Fe-4S ferredoxin, iron-sulfur binding); Sde_2353 (Assimilatory nitrate reductase (ferredoxin) precursor); Sde_2354 (Assimilatory nitrite reductase (NAD(P)H) small subunit); Sde_2355 (Assimilatory nitrite reductase (NAD(P)H) large subunit precursor); Sde_2395 (Carbonate dehydratase); Sde_2411 (Histidine kinase); Sde_2823 (Protein of unknown function DUF1348); cynS (Cyanate lyase); Sde_2825 (Serine/threonine protein kinase); Sde_2826 (Formate/nitrite transporter) -> Nitrogen metabolism, and Response to pH
Sde_0082 (Periplasmic nitrate reductase NapE); napD (NapD); napA (Periplasmic nitrate reductase subunit NapA apoprotein); Sde_0085 (Periplasmic nitrate reductase subunit NapB); Sde_0086 (Periplasmic nitrate reductase subunit NapC); Sde_0763 (Assimilatory nitrate reductase (NADH) beta subunit); Sde_0764 (Assimilatory nitrate reductase (NADH) alpha subunit apoprotein); Sde_2277 (Major facilitator superfamily MFS_1); Sde_2278 (Major facilitator superfamily MFS_1); Sde_2352 (4Fe-4S ferredoxin, iron-sulfur binding); Sde_2353 (Assimilatory nitrate reductase (ferredoxin) precursor); Sde_2354 (Assimilatory nitrite reductase (NAD(P)H) small subunit); Sde_2355 (Assimilatory nitrite reductase (NAD(P)H) large subunit precursor); Sde_2411 (Histidine kinase) -> Nitrogen metabolism, and Response to pH
Sde_0763 (Assimilatory nitrate reductase (NADH) beta subunit); Sde_0764 (Assimilatory nitrate reductase (NADH) alpha subunit apoprotein); Sde_2278 (Major facilitator superfamily MFS_1); Sde_2354 (Assimilatory nitrite reductase (NAD(P)H) small subunit); Sde_2355 (Assimilatory nitrite reductase (NAD(P)H) large subunit precursor) -> NADH-rubredoxin oxidoreductase, C-terminal, and Nitrate assimilation
Sde_0082 (Periplasmic nitrate reductase NapE); napD (NapD); napA (Periplasmic nitrate reductase subunit NapA apoprotein); Sde_0085 (Periplasmic nitrate reductase subunit NapB); Sde_0086 (Periplasmic nitrate reductase subunit NapC) -> Multiheme cytochrome superfamily, and Signal sequence binding
Sde_2395 (Carbonate dehydratase); Sde_2823 (Protein of unknown function DUF1348); cynS (Cyanate lyase); Sde_2825 (Serine/threonine protein kinase); Sde_2826 (Formate/nitrite transporter) -> Mixed, incl. Protein of unknown function DUF1348, and Serine/threonine phosphatases, family 2C, catalytic domain
hemF (Coproporphyrinogen oxidase); hemH (Ferrochelatase); cobQ (Adenosylcobyric acid synthase (glutamine-hydrolysing)); Sde_0629 (Corrinoid adenosyltransferase); cobT (Nicotinate-nucleotide-dimethylbenzimidazole phosphoribosyltransferase); cobS (Cobalamin-5'-phosphate synthase); Sde_0632 (Phosphoglycerate mutase); Sde_0654 (Porphobilinogen synthase); hemL (Glutamate-1-semialdehyde 2,1-aminomutase); Sde_0831 (Conserved hypothetical protein 701); Sde_1084 (Serine O-acetyltransferase); Sde_1473 (Flavodoxin/nitric oxide synthase); Sde_1663 (Pyridoxal phosphate-dependent deaminase); Sde_1664 (Amino acid carrier protein); Sde_1668 (Conserved hypothetical protein); Sde_1669 (Phosphoadenylylsulfate reductase (thioredoxin)); cysG (uroporphyrinogen-III C-methyltransferase / precorrin-2 dehydrogenase); cysS (cysteinyl-tRNA synthetase); Sde_2013 (Nitrite/sulfite reductase, hemoprotein beta-component, ferrodoxin-like); Sde_2014 (Uncharacterised conserved protein UCP030820); Sde_2015 (Sodium/hydrogen exchanger); cysC (Adenylylsulfate kinase); cysN (Sulfate adenylyltransferase subunit 1); cysD (Sulfate adenylyltransferase subunit 2); Sde_2239 (Cysteine synthase B); Sde_2356 (uroporphyrinogen-III C-methyltransferase); Sde_2483 (Oxygen-independent coproporphyrinogen III oxidase); Sde_2675 (Major facilitator superfamily MFS_1); orn (Exonuclease); Sde_2678 (Rhodanese-like protein); psd (Phosphatidylserine decarboxylase); hemE (Uroporphyrinogen decarboxylase); Sde_2901 (Cysteine synthase); Sde_3202 (ABC transporter related); Sde_3203 (Transport system permease protein); Sde_3204 (Adenosylcobinamide kinase); Sde_3205 (Periplasmic binding protein); hemA (glutamyl-tRNA reductase); cysQ (3'(2'),5'-bisphosphate nucleotidase); Sde_3663 (Hypothetical protein); Sde_3664 (Metal dependent phosphohydrolase); Sde_3665 (Protein of unknown function DUF513, hemX); Sde_3666 (Uroporphyrinogen III synthase HEM4); hemC (Hydroxymethylbilane synthase) -> Porphyrin and chlorophyll metabolism, and Sulfur metabolism
hemF (Coproporphyrinogen oxidase); hemH (Ferrochelatase); cobQ (Adenosylcobyric acid synthase (glutamine-hydrolysing)); Sde_0629 (Corrinoid adenosyltransferase); cobT (Nicotinate-nucleotide-dimethylbenzimidazole phosphoribosyltransferase); cobS (Cobalamin-5'-phosphate synthase); Sde_0632 (Phosphoglycerate mutase); Sde_0654 (Porphobilinogen synthase); hemL (Glutamate-1-semialdehyde 2,1-aminomutase); Sde_0831 (Conserved hypothetical protein 701); cysG (uroporphyrinogen-III C-methyltransferase / precorrin-2 dehydrogenase); Sde_2356 (uroporphyrinogen-III C-methyltransferase); Sde_2483 (Oxygen-independent coproporphyrinogen III oxidase); hemE (Uroporphyrinogen decarboxylase); Sde_3202 (ABC transporter related); Sde_3203 (Transport system permease protein); Sde_3204 (Adenosylcobinamide kinase); Sde_3205 (Periplasmic binding protein); hemA (glutamyl-tRNA reductase); Sde_3663 (Hypothetical protein); Sde_3664 (Metal dependent phosphohydrolase); Sde_3665 (Protein of unknown function DUF513, hemX); Sde_3666 (Uroporphyrinogen III synthase HEM4); hemC (Hydroxymethylbilane synthase) -> Porphyrin and chlorophyll metabolism, and Cobalamin binding
hemF (Coproporphyrinogen oxidase); hemH (Ferrochelatase); Sde_0654 (Porphobilinogen synthase); hemL (Glutamate-1-semialdehyde 2,1-aminomutase); Sde_0831 (Conserved hypothetical protein 701); cysG (uroporphyrinogen-III C-methyltransferase / precorrin-2 dehydrogenase); Sde_2356 (uroporphyrinogen-III C-methyltransferase); Sde_2483 (Oxygen-independent coproporphyrinogen III oxidase); hemE (Uroporphyrinogen decarboxylase); hemA (glutamyl-tRNA reductase); Sde_3666 (Uroporphyrinogen III synthase HEM4); hemC (Hydroxymethylbilane synthase) -> Heme biosynthetic process
Sde_0654 (Porphobilinogen synthase); hemL (Glutamate-1-semialdehyde 2,1-aminomutase); cysG (uroporphyrinogen-III C-methyltransferase / precorrin-2 dehydrogenase); Sde_2356 (uroporphyrinogen-III C-methyltransferase); hemA (glutamyl-tRNA reductase); Sde_3666 (Uroporphyrinogen III synthase HEM4); hemC (Hydroxymethylbilane synthase) -> Heme biosynthetic process
hemF (Coproporphyrinogen oxidase); hemH (Ferrochelatase); Sde_0831 (Conserved hypothetical protein 701); Sde_2483 (Oxygen-independent coproporphyrinogen III oxidase); hemE (Uroporphyrinogen decarboxylase) -> Protoporphyrinogen IX metabolic process
cobQ (Adenosylcobyric acid synthase (glutamine-hydrolysing)); Sde_0629 (Corrinoid adenosyltransferase); cobT (Nicotinate-nucleotide-dimethylbenzimidazole phosphoribosyltransferase); cobS (Cobalamin-5'-phosphate synthase); Sde_0632 (Phosphoglycerate mutase); Sde_3204 (Adenosylcobinamide kinase) -> Cobalamin biosynthesis
Sde_1084 (Serine O-acetyltransferase); Sde_1473 (Flavodoxin/nitric oxide synthase); Sde_1663 (Pyridoxal phosphate-dependent deaminase); Sde_1664 (Amino acid carrier protein); Sde_1668 (Conserved hypothetical protein); Sde_1669 (Phosphoadenylylsulfate reductase (thioredoxin)); cysS (cysteinyl-tRNA synthetase); Sde_2013 (Nitrite/sulfite reductase, hemoprotein beta-component, ferrodoxin-like); Sde_2014 (Uncharacterised conserved protein UCP030820); Sde_2015 (Sodium/hydrogen exchanger); cysC (Adenylylsulfate kinase); cysN (Sulfate adenylyltransferase subunit 1); cysD (Sulfate adenylyltransferase subunit 2); Sde_2239 (Cysteine synthase B); Sde_2675 (Major facilitator superfamily MFS_1); orn (Exonuclease); Sde_2678 (Rhodanese-like protein); psd (Phosphatidylserine decarboxylase); Sde_2901 (Cysteine synthase); cysQ (3'(2'),5'-bisphosphate nucleotidase) -> Mixed, incl. Sulfur metabolism, and Cysteine biosynthetic process
Sde_1084 (Serine O-acetyltransferase); Sde_1473 (Flavodoxin/nitric oxide synthase); Sde_1669 (Phosphoadenylylsulfate reductase (thioredoxin)); cysS (cysteinyl-tRNA synthetase); Sde_2013 (Nitrite/sulfite reductase, hemoprotein beta-component, ferrodoxin-like); cysC (Adenylylsulfate kinase); cysN (Sulfate adenylyltransferase subunit 1); cysD (Sulfate adenylyltransferase subunit 2); Sde_2239 (Cysteine synthase B); Sde_2901 (Cysteine synthase); cysQ (3'(2'),5'-bisphosphate nucleotidase) -> Hydrogen sulfide metabolic process, and Cysteine biosynthetic process from serine
Sde_1669 (Phosphoadenylylsulfate reductase (thioredoxin)); Sde_2013 (Nitrite/sulfite reductase, hemoprotein beta-component, ferrodoxin-like); cysC (Adenylylsulfate kinase); cysN (Sulfate adenylyltransferase subunit 1); cysD (Sulfate adenylyltransferase subunit 2) -> Hydrogen sulfide metabolic process
rpmI (LSU ribosomal protein L35P); rpmF (LSU ribosomal protein L32P); rpmE (LSU ribosomal protein L31P); rpmB (LSU ribosomal protein L28P); rpmG (LSU ribosomal protein L33P) -> L28p-like, and Zinc-binding ribosomal protein
Sde_1663 (Pyridoxal phosphate-dependent deaminase); Sde_1664 (Amino acid carrier protein); Sde_2675 (Major facilitator superfamily MFS_1); orn (Exonuclease); Sde_2678 (Rhodanese-like protein); psd (Phosphatidylserine decarboxylase) -> Mixed, incl. Transsulfuration, and Oligoribonuclease
Sde_0368 (Phosphomethylpyrimidine kinase); thiC (Thiamine biosynthesis protein ThiC); thiI (Thiamine biosynthesis protein); Sde_0504 (Hypothetical protein); Sde_0530 (MOSC domain protein); Sde_0531 (Hypothetical protein); Sde_0613 (UBA/THIF-type NAD/FAD binding fold); thiE (Thiamine-phosphate pyrophosphorylase); Sde_0829 (Phosphomethylpyrimidine kinase); Sde_0858 (Mutator mutT protein); Sde_1451 (ABC transporter related); Sde_1452 (Hypothetical protein); Sde_1453 (Hypothetical protein); thiG (Thiazole biosynthesis); Sde_1455 (Thiamine biosynthesis protein ThiS); Sde_1456 (FAD dependent oxidoreductase); Sde_1457 (Potassium efflux system protein); pdxJ (Pyridoxal phosphate biosynthetic protein PdxJ); pdxH (Pyridoxamine 5'-phosphate oxidase); mobA (Molybdenum cofactor guanylyltransferase); Sde_2260 (Conserved hypothetical protein); moaA (GTP cyclohydrolase subunit MoaA); Sde_2358 (Molybdenum cofactor biosynthesis protein); Sde_2359 (Molybdopterin molybdochelatase); Sde_2513 (Conserved hypothetical protein); selO (Protein of unknown function UPF0061); moaC (GTP cyclohydrolase subunit MoaC); Sde_2609 (Molybdopterin synthase subunit MoaD); Sde_2610 (Transcriptional regulator, GntR family / molybdopterin synthase subuni); Sde_2711 (Putative xanthine dehydrogenase accessory factor); Sde_2712 (Uncharacterized MobA-related protein-like protein); Sde_2846 (Molybdate ABC transporter, permease protein); modC (Molybdate ABC transporter, ATP-binding protein); Sde_2853 (Conserved hypothetical protein); Sde_2854 ((2Fe-2S)-binding) -> Mixed, incl. Prosthetic group metabolic process, and Organic hydroxy compound biosynthetic process
thiI (Thiamine biosynthesis protein); Sde_0504 (Hypothetical protein); Sde_0530 (MOSC domain protein); Sde_0531 (Hypothetical protein); Sde_0613 (UBA/THIF-type NAD/FAD binding fold); pdxJ (Pyridoxal phosphate biosynthetic protein PdxJ); pdxH (Pyridoxamine 5'-phosphate oxidase); mobA (Molybdenum cofactor guanylyltransferase); Sde_2260 (Conserved hypothetical protein); moaA (GTP cyclohydrolase subunit MoaA); Sde_2358 (Molybdenum cofactor biosynthesis protein); Sde_2359 (Molybdopterin molybdochelatase); moaC (GTP cyclohydrolase subunit MoaC); Sde_2609 (Molybdopterin synthase subunit MoaD); Sde_2610 (Transcriptional regulator, GntR family / molybdopterin synthase subuni); Sde_2711 (Putative xanthine dehydrogenase accessory factor); Sde_2712 (Uncharacterized MobA-related protein-like protein); Sde_2846 (Molybdate ABC transporter, permease protein); modC (Molybdate ABC transporter, ATP-binding protein); Sde_2853 (Conserved hypothetical protein); Sde_2854 ((2Fe-2S)-binding) -> Mixed, incl. Prosthetic group metabolic process, and Molybdate ion transport
